L-methionine biosynthesis via de novo pathway in Streptococcus anginosus subsp. whileyi CCUG 39159

Class: Amino-acid biosynthesis. Proteins placed by automatic annotation (unreviewed entries).

Sub-pathway: L-homoserine from L-aspartate
Step 1 of 3: aspartate kinase (EC 2.7.2.4). Genes: HMPREF1043_1796 (I0SKI1)
  L-aspartate + ATP = 4-phospho-L-aspartate + ADP [RHEA:23776]
Step 2 of 3: aspartate-semialdehyde dehydrogenase (EC 1.2.1.11). Genes: asd (HMPREF1043_0381, I0SKU2)
  L-aspartate 4-semialdehyde + phosphate + NADP(+) = 4-phospho-L-aspartate + NADPH + H(+) [RHEA:24284]
Step 3 of 3: homoserine dehydrogenase (EC 1.1.1.3). Genes: HMPREF1043_1118 (I0SCM2)
  L-homoserine + NADP(+) = L-aspartate 4-semialdehyde + NADPH + H(+) [RHEA:15761]

Sub-pathway: L-methionine from L-homocysteine (MetE route)
Step 1 of 1: 5-methyltetrahydropteroyltriglutamate--homocysteine S-methyltransferase (EC 2.1.1.14). Genes: metE (HMPREF1043_2362, I0SA22)
  5-methyltetrahydropteroyltri-L-glutamate + L-homocysteine = tetrahydropteroyltri-L-glutamate + L-methionine [RHEA:21196]

Sub-pathway: O-acetyl-L-homoserine from L-homoserine
Step 1 of 1: homoserine O-acetyltransferase (EC 2.3.1.31). Genes: metA (HMPREF1043_1564, I0SBE9)
  L-homoserine + acetyl-CoA = O-acetyl-L-homoserine + CoA [RHEA:13701]
